# Amino acid metabolism > degradation > branched-chain amino acid > isoleucine

Organism: Coffea canephora
Source: MapMan bin assignment (PLAZA 5.0)

Amino acid metabolism > degradation > branched-chain amino acid > isoleucine > 3-hydroxypropionate dehydrogenase (1):
- Cc09_g07820

Identifier: 4.2.7.7
Parent bin: Amino acid metabolism > degradation > branched-chain amino acid
Child terms with annotated genes: Amino acid metabolism > degradation > branched-chain amino acid > isoleucine > 3-hydroxypropionate dehydrogenase (1)
